Organism: Reticulomyxa filosa. Proteins placed by automatic annotation (unreviewed entries).

Other members. Genes: RFI_15256 (X6N7S3)

Pathway: menaquinone biosynthesis (quinol/quinone metabolism) in Reticulomyxa filosa.
